# beta-Lactam resistance - Mycolicibacterium hassiacum
KEGG pathway mhas01501
Organism: Mycolicibacterium hassiacum (Prokaryotes > Bacteria > Actinomycetota > Mycolicibacterium)
Genes are placed on KEGG's reference pathway by orthology. The organism may not use every step.
Class: Human Diseases > Drug resistance: antimicrobial

Interactions and regulation (reference wiring, genes placed by orthology):
- Key: -> activation, -| inhibition, => induced expression, =| repressed expression, --- binding, -+- dissociation, ..> indirect effect, -/- lost interaction, ... state change.
- nagZ_1/MHAS_04572 [nagZ] -| blaI (indirect effect)
- blaI =| blaF
- blaF -| beta-Lactam antibiotics
- beta-Lactam antibiotics -| pbpB
- beta-Lactam antibiotics -> MHAS_01817 [blaR1]
- MHAS_01817 [blaR1] -| blaI

Genes:
- nagZ_1 (MHAS_00138): Beta-hexosaminidase [K01207; EC 3.2.1.52]
- MHAS_04572: Beta-hexosaminidase A [K01207; EC 3.2.1.52]
- MHAS_01817: hypothetical protein [K02172]
- blaI (MHAS_01818): Transcriptional regulator BlaI [K02171]
- blaF (MHAS_02405): Beta-lactamase [K17836; EC 3.5.2.6]
- pbpB (MHAS_01541): Penicillin-binding protein PbpB [K03587; EC 3.4.16.4]

Modules complete in this genome:
- beta-Lactam resistance, Bla system (M00627)
